Glutamate metabolism in Sunxiuqinia dokdonensis DH1
Subsystem of EMBL GEMs Sunxiuqinia dokdonensis DH1, a genome-scale metabolic model of Sunxiuqinia dokdonensis DH1. It holds 6 reactions and 9 genes.
The model file names no subsystems; reactions are grouped by the subsystem or pathway that their identifiers have in BiGG, VMH, KEGG or MetaCyc, so a group may be only a fragment of its pathway.

- L-Glutamine + H2O → L-Glutamate + Ammonium in the periplasm. Glutaminase (EC 6.3.5.5), encoded by WP_053183637.1.
- ATP + L-Glutamate + Ammonium → ADP + L-Glutamine + H+ + Phosphate in the cytosol. Glutamine synthetase (EC 6.3.1.2), encoded by WP_053179961.1 or WP_053179972.1 or WP_053185518.1.
- L-Glutamine + H2O → L-Glutamate + Ammonium in the cytosol. Glutaminase (EC 6.3.5.5), encoded by WP_053188509.1.
- L-Glutamate + H2O + Nicotinamide adenine dinucleotide → 2-Oxoglutarate + H+ + Nicotinamide adenine dinucleotide - reduced + Ammonium in the cytosol. Glutamate dehydrogenase  NAD (EC 1.4.1.4), encoded by WP_053183633.1.
- L-Glutamate + H2O + Nicotinamide adenine dinucleotide phosphate ⇌ 2-Oxoglutarate + H+ + Nicotinamide adenine dinucleotide phosphate - reduced + Ammonium in the cytosol. Glutamate dehydrogenase (NADP) (EC 1.4.1.4), encoded by WP_053183633.1 or WP_053188467.1.
- 2-Oxoglutarate + L-Glutamine + H+ + Nicotinamide adenine dinucleotide phosphate - reduced → 2 L-Glutamate + Nicotinamide adenine dinucleotide phosphate in the cytosol. Glutamate synthase (NADPH) (EC 1.4.1.13), encoded by WP_053178963.1 and WP_053178965.1.

Genes: WP_053179961.1, WP_053179972.1, WP_053185518.1, WP_053183633.1, WP_053188467.1, WP_053188509.1, WP_053183637.1, WP_053178963.1, WP_053178965.1